# Cytoskeleton organisation > microfilament network > actin polymerisation > SCAR/WAVE ARP2/3-activating complex > component ABIL

Organism: Helianthus annuus
Source: MapMan bin assignment (PLAZA 5.0)

Genes assigned to this bin (10):
HanXRQChr02g0038221, HanXRQChr03g0061661, HanXRQChr03g0083741, HanXRQChr04g0120631, HanXRQChr05g0143131, HanXRQChr05g0144191, HanXRQChr06g0166951, HanXRQChr07g0205121, HanXRQChr15g0485711, HanXRQChr17g0534651

Identifier: 20.2.2.2.5
Parent bin: Cytoskeleton organisation > microfilament network > actin polymerisation > SCAR/WAVE ARP2/3-activating complex
